Organism: Sequoiadendron giganteum
Source: MapMan bin assignment (PLAZA 5.0)

Genes assigned to this bin (1):
- SEGI_28257

MapMan bin: Protein biosynthesis > aminoacyl-tRNA synthetase activities > phenylalanine-tRNA ligase heterodimer > subunit alpha
Identifier: 17.2.16.1
Parent bin: Protein biosynthesis > aminoacyl-tRNA synthetase activities > phenylalanine-tRNA ligase heterodimer
